Urea cycle in Anopheles stephensi

Class: Nitrogen metabolism. Proteins placed by automatic annotation (unreviewed entries).

Sub-pathway: (N(omega)-L-arginino)succinate from L-aspartate and L-citrulline
Step 1 of 1: argininosuccinate synthase (EC 6.3.4.5). Genes: ASTEI03294 (A0A182Y4A8)
  L-citrulline + L-aspartate + ATP = 2-(N(omega)-L-arginino)succinate + AMP + diphosphate + H(+) [RHEA:10932]

Sub-pathway: L-ornithine and urea from L-arginine
Step 1 of 1: arginase (EC 3.5.3.1). Genes: ASTEI04763 (A0A182Y8H7)
  L-arginine + H2O = urea + L-ornithine [RHEA:20569]
